Terpenoid backbone biosynthesis - Aneurinibacillus thermoaerophilus
KEGG pathway athe00900
Organism: Aneurinibacillus thermoaerophilus (Prokaryotes > Bacteria > Bacilli > Aneurinibacillus)
The steps and any description are KEGG's general ones. This genome's genes are matched to them by orthology.
Class: Metabolism > Metabolism of terpenoids and polyketides

Terpenoids, also known as isoprenoids, are a large class of natural products consisting of isoprene (C5) units. There are two biosynthetic pathways, the mevalonate pathway and the non-mevalonate pathway or the MEP/DOXP pathway, for the terpenoid building blocks: isopentenyl diphosphate (IPP) and dimethylallyl diphosphate (DMAPP). The action of prenyltransferases then generates higher-order building blocks: geranyl diphosphate (GPP), farsenyl diphosphate (FPP), and geranylgeranyl diphosphate (GGPP), which are the precursors of monoterpenoids (C10), sesquiterpenoids (C15), and diterpenoids (C20), respectively. Condensation of these building blocks gives rise to the precursors of sterols (C30) and carotenoids (C40). The MEP/DOXP pathway is absent in higher animals and fungi, but in green plants the MEP/DOXP and mevalonate pathways co-exist in separate cellular compartments. The MEP/DOXP pathway, operating in the plastids, is responsible for the formation of essential oil monoterpenes and linalyl acetate, some sesquiterpenes, diterpenes, and carotenoids and phytol. The mevalonate pathway, operating in the cytosol, gives rise to triterpenes, sterols, and most sesquiterpenes.

C5 isoprenoid biosynthesis, non-mevalonate pathway (module M00096, complete in this genome):
1) D-Glyceraldehyde 3-phosphate + Pyruvate <=> 1-Deoxy-D-xylulose 5-phosphate. Pyruvate + D-Glyceraldehyde 3-phosphate <=> 1-Deoxy-D-xylulose 5-phosphate + CO2 (R05636, EC 2.2.1.7). Catalysed by 1-deoxy-D-xylulose-5-phosphate synthase: dxs (K3F53_12450).
2) 1-Deoxy-D-xylulose 5-phosphate => 2-C-Methyl-D-erythritol 4-phosphate. 2-C-Methyl-D-erythritol 4-phosphate + NADP+ <=> 1-Deoxy-D-xylulose 5-phosphate + NADPH + H+ (R05688, EC 1.1.1.267). Catalysed by 1-deoxy-D-xylulose-5-phosphate reductoisomerase: K3F53_11430.
3) 2-C-Methyl-D-erythritol 4-phosphate => 4-(Cytidine 5'-diphospho)-2-C-methyl-D-erythritol. 2-C-Methyl-D-erythritol 4-phosphate + CTP <=> 4-(Cytidine 5'-diphospho)-2-C-methyl-D-erythritol + Diphosphate (R05633, EC 2.7.7.60). Catalysed by 2-C-methyl-D-erythritol 4-phosphate cytidylyltransferase: ispD (K3F53_00815).
4) 4-(Cytidine 5'-diphospho)-2-C-methyl-D-erythritol => 2-Phospho-4-(cytidine 5'-diphospho)-2-C-methyl-D-erythritol. 4-(Cytidine 5'-diphospho)-2-C-methyl-D-erythritol + ATP <=> 2-Phospho-4-(cytidine 5'-diphospho)-2-C-methyl-D-erythritol + ADP (R05634, EC 2.7.1.148). Catalysed by 4-diphosphocytidyl-2-C-methyl-D-erythritol kinase: ispE (K3F53_00525).
5) 2-Phospho-4-(cytidine 5'-diphospho)-2-C-methyl-D-erythritol => 2-C-Methyl-D-erythritol 2,4-cyclodiphosphate. 2-Phospho-4-(cytidine 5'-diphospho)-2-C-methyl-D-erythritol <=> 2-C-Methyl-D-erythritol 2,4-cyclodiphosphate + CMP (R05637, EC 4.6.1.12). Catalysed by 2-C-methyl-D-erythritol 2,4-cyclodiphosphate synthase: ispF (K3F53_00820).
6) 2-C-Methyl-D-erythritol 2,4-cyclodiphosphate => 1-Hydroxy-2-methyl-2-butenyl 4-diphosphate. 2-C-Methyl-D-erythritol 2,4-cyclodiphosphate + 2 Reduced ferredoxin <=> 1-Hydroxy-2-methyl-2-butenyl 4-diphosphate + H2O + 2 Oxidized ferredoxin (R08689, EC 1.17.7.1). Catalysed by (E)-4-hydroxy-3-methylbut-2-enyl-diphosphate synthase: ispG (K3F53_09700). Alternatively: 1-Hydroxy-2-methyl-2-butenyl 4-diphosphate + H2O + Oxidized flavodoxin <=> 2-C-Methyl-D-erythritol 2,4-cyclodiphosphate + Reduced flavodoxin (R10859, EC 1.17.7.3). Catalysed by (E)-4-hydroxy-3-methylbut-2-enyl-diphosphate synthase: ispG.
7) 1-Hydroxy-2-methyl-2-butenyl 4-diphosphate => Isopentenyl diphosphate. 1-Hydroxy-2-methyl-2-butenyl 4-diphosphate + 2 Reduced ferredoxin + 2 H+ <=> Isopentenyl diphosphate + 2 Oxidized ferredoxin + H2O (R05884, EC 1.17.7.4). Catalysed by 4-hydroxy-3-methylbut-2-en-1-yl diphosphate reductase: K3F53_15905.
8) Isopentenyl diphosphate <=> Dimethylallyl diphosphate (R01123, EC 5.3.3.2). Catalysed by isopentenyl-diphosphate Delta-isomerase: fni (K3F53_06445).

C10-C20 isoprenoid biosynthesis, bacteria (module M00364, complete in this genome):
1) Dimethylallyl diphosphate + Isopentenyl diphosphate => Geranyl diphosphate. Dimethylallyl diphosphate + Isopentenyl diphosphate <=> Diphosphate + Geranyl diphosphate (R01658, EC 2.5.1.1). Catalysed by geranylgeranyl diphosphate synthase, type II: K3F53_12455.
2) Geranyl diphosphate + Isopentenyl diphosphate => trans,trans-Farnesyl diphosphate. Geranyl diphosphate + Isopentenyl diphosphate <=> Diphosphate + trans,trans-Farnesyl diphosphate (R02003, EC 2.5.1.10). Catalysed by geranylgeranyl diphosphate synthase, type II: K3F53_12455.
3) trans,trans-Farnesyl diphosphate + Isopentenyl diphosphate => Geranylgeranyl diphosphate. trans,trans-Farnesyl diphosphate + Isopentenyl diphosphate <=> Diphosphate + Geranylgeranyl diphosphate (R02061, EC 2.5.1.29). Catalysed by geranylgeranyl diphosphate synthase, type II: K3F53_12455.

Further reactions:
Acetyl-CoA <=> Acetoacetyl-CoA. 2 Acetyl-CoA <=> CoA + Acetoacetyl-CoA (R00238, EC 2.3.1.9). Catalysed by acetyl-CoA C-acetyltransferase: K3F53_09660, K3F53_10710, K3F53_17540, K3F53_17735.
trans-Anhydromevalonate 5-phosphate => Isopentenyl phosphate. trans-Anhydromevalonate 5-phosphate <=> Isopentenyl phosphate + CO2 (R12895, EC 4.1.1.126). Catalysed by flavin prenyltransferase: K3F53_06540.
1-Hydroxy-2-methyl-2-butenyl 4-diphosphate => Dimethylallyl diphosphate. Dimethylallyl diphosphate + 2 Oxidized ferredoxin + H2O <=> 1-Hydroxy-2-methyl-2-butenyl 4-diphosphate + 2 Reduced ferredoxin + 2 H+ (R08210, EC 1.17.7.4). Catalysed by 4-hydroxy-3-methylbut-2-en-1-yl diphosphate reductase: K3F53_15905.
trans,trans-Farnesyl diphosphate => di-trans,poly-cis-Undecaprenyl diphosphate. trans,trans-Farnesyl diphosphate + 8 Isopentenyl diphosphate <=> di-trans,poly-cis-Undecaprenyl diphosphate + 8 Diphosphate (R06447, EC 2.5.1.31). Catalysed by undecaprenyl diphosphate synthase: K3F53_11440.
trans,trans-Farnesyl diphosphate => all-trans-Heptaprenyl diphosphate. trans,trans-Farnesyl diphosphate + 4 Isopentenyl diphosphate <=> all-trans-Heptaprenyl diphosphate + 4 Diphosphate (R09247, EC 2.5.1.30). Catalysed by heptaprenyl diphosphate synthase component 1: K3F53_06525; heptaprenyl diphosphate synthase component 2: hepT (K3F53_06550).

Compounds on the reference map, across all species:
Pyruvate; Acetyl-CoA; D-Glyceraldehyde 3-phosphate; Isopentenyl diphosphate; Dimethylallyl diphosphate; Acetoacetyl-CoA; Geranyl diphosphate; Geranylgeranyl diphosphate; (S)-3-Hydroxy-3-methylglutaryl-CoA; (R)-Mevalonate; trans,trans-Farnesyl diphosphate; (R)-5-Phosphomevalonate; (2E,6E)-Farnesol; (R)-5-Diphosphomevalonate; all-trans-Hexaprenyl diphosphate; cis-1,4-Polyisoprene; 2-trans,6-trans-Farnesal; all-trans-Nonaprenyl diphosphate; all-trans-Octaprenyl diphosphate; all-trans-Heptaprenyl diphosphate; all-trans-Pentaprenyl diphosphate; Protein C-terminal S-farnesyl-L-cysteine; di-trans,poly-cis-Undecaprenyl diphosphate; Protein C-terminal S-farnesyl-L-cysteine methyl ester; Phytyl diphosphate; ditrans,polycis-Polyprenyl diphosphate; Polyprenol; 2-C-Methyl-D-erythritol 4-phosphate; 4-(Cytidine 5'-diphospho)-2-C-methyl-D-erythritol; 2-Phospho-4-(cytidine 5'-diphospho)-2-C-methyl-D-erythritol; 1-Deoxy-D-xylulose 5-phosphate; 2-C-Methyl-D-erythritol 2,4-cyclodiphosphate; 1-Hydroxy-2-methyl-2-butenyl 4-diphosphate; Isoprene; 2-cis,6-trans-Farnesyl diphosphate; all-trans-Decaprenyl diphosphate; trans,octacis-Decaprenyl diphosphate; Farnesylcysteine; 2-cis,6-cis-Farnesyl diphosphate; tritrans,heptacis-Undecaprenyl diphosphate; trans,polycis-Polyprenyl diphosphate; S-Farnesyl protein; trans,trans-Farnesyl phosphate; Isopentenyl phosphate; (R)-Mevalonate 3-phosphate; (R)-Mevalonate 3,5-bisphosphate; trans-Anhydromevalonate 5-phosphate

Modules complete in this genome:
C10-C20 isoprenoid biosynthesis, bacteria (M00364)
C5 isoprenoid biosynthesis, non-mevalonate pathway (M00096)

Related pathways:
Glycolysis / Gluconeogenesis; Ubiquinone and other terpenoid-quinone biosynthesis; Cysteine and methionine metabolism
